A KEGG organism pathway
Organism: Natrinema sp. J7-2 (Prokaryotes > Archaea > Methanobacteriota > Natrinema)
Projected from a reference pathway through KEGG orthologs, so not all of it need apply to this organism.
Only part of this genome's gene assignments is listed here.

Reactions
  1D-myo-Inositol 3-phosphate => myo-Inositol. 1D-myo-Inositol 3-phosphate + H2O <=> myo-Inositol + Orthophosphate (R01187, EC 3.1.3.25). Catalysed by myo-inositol-1(or 4)-monophosphatase: NJ7G_0919.
  Inositol 1-phosphate => myo-Inositol. Inositol 1-phosphate + H2O <=> myo-Inositol + Orthophosphate (R01185, EC 3.1.3.25). Catalysed by myo-inositol-1(or 4)-monophosphatase: NJ7G_0919.
  myo-Inositol <=> 2,4,6/3,5-Pentahydroxycyclohexanone. myo-Inositol + NAD+ <=> 2,4,6/3,5-Pentahydroxycyclohexanone + NADH + H+ (R01183, EC 1.1.1.18). Catalysed by myo-inositol 2-dehydrogenase / D-chiro-inositol 1-dehydrogenase: NJ7G_1389.
  Glycerone phosphate => D-Glyceraldehyde 3-phosphate. D-Glyceraldehyde 3-phosphate <=> Glycerone phosphate (R01015, EC 5.3.1.1). Catalysed by triosephosphate isomerase (TIM): NJ7G_0774.
  myo-Inositol 4-phosphate => myo-Inositol. myo-Inositol 4-phosphate + H2O <=> myo-Inositol + Orthophosphate (R01186, EC 3.1.3.25). Catalysed by myo-inositol-1(or 4)-monophosphatase: NJ7G_0919.
  1D-chiro-Inositol <=> 1-Keto-D-chiro-inositol. 1D-chiro-Inositol + NAD+ <=> 1-Keto-D-chiro-inositol + NADH + H+ (R09951, EC 1.1.1.369). Catalysed by myo-inositol 2-dehydrogenase / D-chiro-inositol 1-dehydrogenase: NJ7G_1389.

This pathway is Inositol phosphate metabolism - Natrinema sp. J7-2.
KEGG pathway nat00562
Class: Metabolism > Carbohydrate metabolism
